Organism: Croceimicrobium hydrocarbonivorans. Proteins placed by automatic annotation (unreviewed entries).

Sub-pathway: glutaryl-CoA from L-lysine
Step 6 of 6: dihydrolipoyllysine-residue succinyltransferase (EC 2.3.1.61). Genes: odhB (H4K34_06470, A0A7H0VID3)
  N(6)-[(R)-dihydrolipoyl]-L-lysyl-[protein] + succinyl-CoA = N(6)-[(R)-S(8)-succinyldihydrolipoyl]-L-lysyl-[protein] + CoA [RHEA:15213]

Pathway: L-lysine degradation via saccharopine pathway (amino-acid degradation) in Croceimicrobium hydrocarbonivorans.
